A KEGG organism pathway
Organism: Echinops telfairi (small Madagascar hedgehog) (Eukaryotes > Animals > Mammals > other Eutheria)
Projected from a reference pathway through KEGG orthologs, so not all of it need apply to this organism.

Genes
  101664603: ubiquitin-like [K02927]
  101656761: ubiquitin-60S ribosomal protein L40-like [K02927]
  UBA52 (101661818): ubiquitin-60S ribosomal protein L40 [K02927]
  RPS27A (101649312): ubiquitin-40S ribosomal protein S27a [K02977]
  101647008: ubiquitin-40S ribosomal protein S27a-like [K02977]
  101650859: ubiquitin-40S ribosomal protein S27a [K02977]
  101654147: ubiquitin-like [K02977]
  UBA1 (101645780): ubiquitin-like modifier-activating enzyme 1 [K03178; EC 6.2.1.45]
  SAE1 (101639765): SUMO-activating enzyme subunit 1 [K10684; EC 6.2.1.45]
  UBA2 (101641487): SUMO-activating enzyme subunit 2 [K10685; EC 6.2.1.45]
  UBA3 (101659412): NEDD8-activating enzyme E1 catalytic subunit [K10686; EC 6.2.1.64]
  UBA7 (101660514): ubiquitin-like modifier-activating enzyme 7 [K10698; EC 6.2.1.45]
  UBA6 (101642981): ubiquitin-like modifier-activating enzyme 6 isoform X1 [K10699; EC 6.2.1.45]
  101657423: ubiquitin-conjugating enzyme E2 A-like [K10573; EC 2.3.2.23]
  UBE2A (101639028): ubiquitin-conjugating enzyme E2 A [K10573; EC 2.3.2.23]
  UBE2B (101657965): ubiquitin-conjugating enzyme E2 B isoform X1 [K10574; EC 2.3.2.23]
  101650034: ubiquitin-conjugating enzyme E2 C-like [K06688; EC 2.3.2.23]
  101650426: ubiquitin-conjugating enzyme E2 C-like [K06688; EC 2.3.2.23]
  101657032: ubiquitin-conjugating enzyme E2 C isoform X1 [K06688; EC 2.3.2.23]
  101645377: ubiquitin-conjugating enzyme E2 C-like [K06688; EC 2.3.2.23]
  101655581: ubiquitin-conjugating enzyme E2 C-like isoform X1 [K06688; EC 2.3.2.23]
  101645332: ubiquitin-conjugating enzyme E2 C-like [K06688; EC 2.3.2.23]
  UBE2C (101661364): ubiquitin-conjugating enzyme E2 C [K06688; EC 2.3.2.23]
  101658935: ubiquitin-conjugating enzyme E2 D2-like [K06689; EC 2.3.2.23]
  101657657: ubiquitin-conjugating enzyme E2 D2-like [K06689; EC 2.3.2.23]
  UBE2D1 (101646552): ubiquitin-conjugating enzyme E2 D1 [K06689; EC 2.3.2.23]
  UBE2D3 (101662972): ubiquitin-conjugating enzyme E2 D3 [K06689; EC 2.3.2.23]
  101638777: ubiquitin-conjugating enzyme E2 D3 [K06689; EC 2.3.2.23]
  UBE2D2 (101643973): ubiquitin-conjugating enzyme E2 D2 isoform X1 [K06689; EC 2.3.2.23]
  101654717: ubiquitin-conjugating enzyme E2 E1 [K20217; EC 2.3.2.23]
  UBE2E3 (101639836): ubiquitin-conjugating enzyme E2 E3 [K20217; EC 2.3.2.23]
  101647478: LOW QUALITY PROTEIN: ubiquitin-conjugating enzyme E2 E3-like [K20217; EC 2.3.2.23]
  UBE2E2 (101638902): ubiquitin-conjugating enzyme E2 E2 [K20217; EC 2.3.2.23]
  UBE2F (101662011): NEDD8-conjugating enzyme UBE2F [K10687; EC 2.3.2.34]
  101643914: NEDD8-conjugating enzyme UBE2F-like [K10687; EC 2.3.2.34]
  101656394: LOW QUALITY PROTEIN: NEDD8-conjugating enzyme UBE2F-like [K10687; EC 2.3.2.34]
  UBE2G1 (101660112): ubiquitin-conjugating enzyme E2 G1 [K10575; EC 2.3.2.23]
  UBE2G2 (101642914): ubiquitin-conjugating enzyme E2 G2 isoform X1 [K04555; EC 2.3.2.23]
  UBE2H (101639109): ubiquitin-conjugating enzyme E2 H [K10576; EC 2.3.2.23]
  UBE2I (101654925): SUMO-conjugating enzyme UBC9 [K10577]
  UBE2J1 (101660284): ubiquitin-conjugating enzyme E2 J1 isoform X1 [K10578; EC 2.3.2.23]
  UBE2J2 (101654291): ubiquitin-conjugating enzyme E2 J2 [K04554; EC 2.3.2.23]
  UBE2K (101651353): ubiquitin-conjugating enzyme E2 K isoform X2 [K04649; EC 2.3.2.23]
  UBE2L3 (101646650): ubiquitin-conjugating enzyme E2 L3 [K04552; EC 2.3.2.23]
  101664556: ubiquitin-conjugating enzyme E2 L3 [K04552; EC 2.3.2.23]
  UBE2L6 (101651117): ubiquitin/ISG15-conjugating enzyme E2 L6 [K04553; EC 2.3.2.23]
  UBE2M (101644737): NEDD8-conjugating enzyme Ubc12 [K10579; EC 2.3.2.34]
  UBE2N (101663384): ubiquitin-conjugating enzyme E2 N [K10580; EC 2.3.2.23]
  101640479: ubiquitin-conjugating enzyme E2 N-like [K10580; EC 2.3.2.23]
  101657659: ubiquitin-conjugating enzyme E2 N [K10580; EC 2.3.2.23]
  105979993: ubiquitin-conjugating enzyme E2 N-like [K10580; EC 2.3.2.23]
  UBE2O (101653684): (E3-independent) E2 ubiquitin-conjugating enzyme [K10581; EC 2.3.2.24]
  UBE2Q1 (101658844): ubiquitin-conjugating enzyme E2 Q1 [K10582; EC 2.3.2.23]
  UBE2Q2 (101652793): ubiquitin-conjugating enzyme E2 Q2 [K10582; EC 2.3.2.23]
  UBE2R2 (101639776): ubiquitin-conjugating enzyme E2 R2 [K02207; EC 2.3.2.23]
  CDC34 (101657998): ubiquitin-conjugating enzyme E2 R1 [K02207; EC 2.3.2.23]
  UBE2S (101652677): ubiquitin-conjugating enzyme E2 S [K10583; EC 2.3.2.23]
  UBE2W (101645992): ubiquitin-conjugating enzyme E2 W [K10688; EC 2.3.2.23, 2.3.2.25]
  UBE2Z (101653986): ubiquitin-conjugating enzyme E2 Z [K10585; EC 2.3.2.23]
  BIRC6 (101662909): baculoviral IAP repeat-containing protein 6 [K10586; EC 2.3.2.23]
  UBE3A (101657114): ubiquitin-protein ligase E3A isoform X1 [K10587; EC 2.3.2.26]
  UBE3B (101649840): ubiquitin-protein ligase E3B [K10588; EC 2.3.2.26]
  UBE3C (101641192): ubiquitin-protein ligase E3C [K10589; EC 2.3.2.26]
  SMURF2 (101660885): E3 ubiquitin-protein ligase SMURF2 [K04678; EC 2.3.2.26]
  SMURF1 (101649606): E3 ubiquitin-protein ligase SMURF1 [K04678; EC 2.3.2.26]
  ITCH (101654665): E3 ubiquitin-protein ligase Itchy homolog [K05632; EC 2.3.2.26]
  WWP1 (101662385): NEDD4-like E3 ubiquitin-protein ligase WWP1 [K05633; EC 2.3.2.26]
  WWP2 (101654605): NEDD4-like E3 ubiquitin-protein ligase WWP2 [K05630; EC 2.3.2.26]
  TRIP12 (101653443): E3 ubiquitin-protein ligase TRIP12 isoform X12 [K10590; EC 2.3.2.26]
  NEDD4 (101663106): E3 ubiquitin-protein ligase NEDD4 [K10591; EC 2.3.2.26]
  NEDD4L (101654710): E3 ubiquitin-protein ligase NEDD4-like isoform X8 [K13305; EC 2.3.2.26]
  HUWE1 (101655596): E3 ubiquitin-protein ligase HUWE1 [K10592; EC 2.3.2.26]
  UBR5 (101641363): E3 ubiquitin-protein ligase UBR5 [K10593; EC 2.3.2.26]
  HERC1 (101644644): probable E3 ubiquitin-protein ligase HERC1 [K10594; EC 2.3.2.26]
  HERC2 (101658438): E3 ubiquitin-protein ligase HERC2 [K10595; EC 2.3.2.26]
  HERC3 (101657701): probable E3 ubiquitin-protein ligase HERC3 [K10614; EC 2.3.2.26]
  HERC4 (101656047): probable E3 ubiquitin-protein ligase HERC4 [K10615; EC 2.3.2.26]
  UBE4A (101656218): ubiquitin conjugation factor E4 A [K10596; EC 2.3.2.27]
  UBE4B (101639738): ubiquitin conjugation factor E4 B isoform X1 [K10597; EC 2.3.2.27]
  STUB1 (101650969): E3 ubiquitin-protein ligase CHIP [K09561; EC 2.3.2.27]
  PPIL2 (101661475): RING-type E3 ubiquitin-protein ligase PPIL2 [K10598; EC 5.2.1.8]
  PRPF19 (101658619): pre-mRNA-processing factor 19 [K10599; EC 2.3.2.27]
  UBOX5 (101659253): RING finger protein 37 isoform X1 [K10600; EC 2.3.2.27]
  MDM2 (101658440): E3 ubiquitin-protein ligase Mdm2 isoform X1 [K06643; EC 2.3.2.27]
  CBL (101649648): E3 ubiquitin-protein ligase CBL [K04707; EC 2.3.2.27]
  CBLB (101641844): E3 ubiquitin-protein ligase CBL-B isoform X1 [K22517; EC 2.3.2.27]
  CBLC (101641756): E3 ubiquitin-protein ligase CBL-C [K22518; EC 2.3.2.27]
  PRKN (101639304): E3 ubiquitin-protein ligase parkin isoform X1 [K04556; EC 2.3.2.31]
  SIAH1 (101639413): E3 ubiquitin-protein ligase SIAH1 [K04506; EC 2.3.2.27]
  101657957: LOW QUALITY PROTEIN: E3 ubiquitin-protein ligase SIAH1A-like [K04506; EC 2.3.2.27]
  101638398: E3 ubiquitin-protein ligase SIAH1-like [K04506; EC 2.3.2.27]
  105979230: LOW QUALITY PROTEIN: E3 ubiquitin-protein ligase SIAH1-like [K04506; EC 2.3.2.27]
  101649850: E3 ubiquitin-protein ligase SIAH1-like [K04506; EC 2.3.2.27]
  101660484: E3 ubiquitin-protein ligase SIAH1-like [K04506; EC 2.3.2.27]
  101641235: E3 ubiquitin-protein ligase SIAH1-like [K04506; EC 2.3.2.27]
  PML (101659033): protein PML isoform X1 [K10054; EC 2.3.2.-]
  TRAF6 (101658809): TNF receptor-associated factor 6 [K03175; EC 2.3.2.27]
  MAP3K1 (101645836): mitogen-activated protein kinase kinase kinase 1 [K04416; EC 2.7.11.25]
  COP1 (101663526): E3 ubiquitin-protein ligase COP1 isoform X1 [K10143; EC 2.3.2.27]
  RCHY1 (101639309): RING finger and CHY zinc finger domain-containing protein 1 [K10144; EC 2.3.2.27]
  101655890: baculoviral IAP repeat-containing protein 2/3 [K16060]
  101659133: baculoviral IAP repeat-containing protein 2/3 [K16060]
  115869468: baculoviral IAP repeat-containing protein 2/3 [K16060]
  XIAP (101662600): E3 ubiquitin-protein ligase XIAP [K04725; EC 2.3.2.27]
  115870648: LOW QUALITY PROTEIN: baculoviral IAP repeat-containing protein 7-like [K16061]
  BIRC7 (101642525): baculoviral IAP repeat-containing protein 7 isoform X1 [K16061]
  PIAS1 (101652320): E3 SUMO-protein ligase PIAS1 isoform X1 [K04706; EC 2.3.2.-]
  PIAS2 (101641513): E3 SUMO-protein ligase PIAS2 isoform X5 [K16063; EC 2.3.2.-]
  PIAS3 (101653948): E3 SUMO-protein ligase PIAS3 isoform X2 [K16064; EC 2.3.2.-]
  PIAS4 (101655298): E3 SUMO-protein ligase PIAS4 [K16065; EC 2.3.2.27]
  SYVN1 (101664492): E3 ubiquitin-protein ligase synoviolin isoform X3 [K10601; EC 2.3.2.27]
  NHLRC1 (101656310): E3 ubiquitin-protein ligase NHLRC1 [K10602; EC 2.3.2.27]
  AIRE (101641777): autoimmune regulator [K10603]
  MGRN1 (101645211): E3 ubiquitin-protein ligase MGRN1 isoform X1 [K10604; EC 2.3.2.27]
  BRCA1 (101639869): breast cancer type 1 susceptibility protein isoform X1 [K10605; EC 2.3.2.27]
  FANCL (101646813): E3 ubiquitin-protein ligase FANCL [K10606; EC 2.3.2.27]
  MID1 (101639027): E3 ubiquitin-protein ligase Midline-1 [K08285; EC 2.3.2.27]
  TRIM32 (101647562): E3 ubiquitin-protein ligase TRIM32 [K10607; EC 2.3.2.27]
  TRIM37 (101658677): E3 ubiquitin-protein ligase TRIM37 isoform X1 [K10608; EC 2.3.2.27]
  101662489: E3 ubiquitin-protein ligase RBX1-like [K03868; EC 2.3.2.32]
  RBX1 (101646762): E3 ubiquitin-protein ligase RBX1 [K03868; EC 2.3.2.32]
  CUL1 (101648516): cullin-1 isoform X3 [K03347]
  101648514: S-phase kinase-associated protein 1-like [K03094]
  105978575: S-phase kinase-associated protein 1 [K03094]
  SKP1 (101663453): S-phase kinase-associated protein 1 [K03094]
  BTRC (101644874): F-box/WD repeat-containing protein 1A [K03362]
  FBXW11 (101660400): F-box/WD repeat-containing protein 11 isoform X3 [K03362]
  SKP2 (101646103): S-phase kinase-associated protein 2 [K03875]
  FBXW7 (101641540): F-box/WD repeat-containing protein 7 isoform X1 [K10260]
  FBXO2 (101639322): F-box only protein 2 [K10099]
  FBXO4 (101656565): F-box only protein 4 [K10291]
  CUL2 (101654589): cullin-2 isoform X2 [K03870]
  ELOC (101648670): elongin-C [K03872]
  101649233: elongin-C-like [K03872]
  ELOB (101644459): elongin-B [K03873]
  VHL (101651152): von Hippel-Lindau disease tumor suppressor [K03871]
  CUL3 (101647827): cullin-3 isoform X2 [K03869]
  KEAP1 (101663172): kelch-like ECH-associated protein 1 [K10456]
  KLHL13 (101642270): kelch-like protein 13 isoform X2 [K10447]
  KLHL9 (101647226): kelch-like protein 9 [K10447]
  RHOBTB2 (101655767): rho-related BTB domain-containing protein 2 [K07868]
  RHOBTB1 (101649690): rho-related BTB domain-containing protein 1 [K07868]
  CUL4A (101646469): cullin-4A isoform X1 [K10609]
  CUL4B (101659243): cullin-4B isoform X2 [K10609]
  DDB1 (101647685): DNA damage-binding protein 1 [K10610]
  DDB2 (101659849): DNA damage-binding protein 2 isoform X1 [K10140]
  ERCC8 (101638898): DNA excision repair protein ERCC-8 isoform X1 [K10570]
  DET1 (101648688): DET1 homolog isoform X1 [K10571]
  RNF7 (101649009): RING-box protein 2 isoform X1 [K10611]
  CUL5 (101650244): cullin-5 [K10612]
  SOCS1 (101650439): suppressor of cytokine signaling 1 [K04694]
  SOCS3 (101653170): suppressor of cytokine signaling 3 [K04696]
  CUL7 (101643739): cullin-7 [K10613]
  FBXW8 (101648992): F-box/WD repeat-containing protein 8 isoform X1 [K10264]
  ANAPC11 (101646282): anaphase-promoting complex subunit 11 [K03358]
  ANAPC2 (101650083): anaphase-promoting complex subunit 2 [K03349]
  CDC20 (101643999): cell division cycle protein 20 homolog [K03363]
  FZR1 (101646522): fizzy-related protein homolog [K03364]
  ANAPC1 (101638079): anaphase-promoting complex subunit 1 isoform X3 [K03348]
  CDC27 (101651985): cell division cycle protein 27 homolog isoform X1 [K03350]
  ANAPC4 (101652403): anaphase-promoting complex subunit 4 isoform X1 [K03351]
  ANAPC5 (101660578): anaphase-promoting complex subunit 5 [K03352]
  CDC16 (101646468): cell division cycle protein 16 homolog [K03353]
  ANAPC7 (101659639): anaphase-promoting complex subunit 7 isoform X2 [K03354]
  CDC23 (101638001): cell division cycle protein 23 homolog [K03355]
  ANAPC10 (101664573): anaphase-promoting complex subunit 10 isoform X1 [K03357]
  CDC26 (101641766): anaphase-promoting complex subunit CDC26 isoform X1 [K03359]
  115870563: anaphase-promoting complex subunit 13-like [K12456]
  ANAPC13 (105979806): anaphase-promoting complex subunit 13 [K12456]
  101652249: anaphase-promoting complex subunit 13 [K12456]
  ANAPC15 (101656706): anaphase-promoting complex subunit 15 [K25228]
  101658135: anaphase-promoting complex subunit 15-like [K25228]
  101658016: anaphase-promoting complex subunit 15 [K25228]
  101646928: anaphase-promoting complex subunit 15-like [K25228]
  101663033: anaphase-promoting complex subunit 15-like [K25228]
  ANAPC16 (101638137): anaphase-promoting complex subunit 16 [K25229]

This pathway is Ubiquitin mediated proteolysis - Echinops telfairi (small Madagascar hedgehog).
KEGG pathway etf04120
Class: Genetic Information Processing > Folding, sorting and degradation

Protein ubiquitination plays an important role in eukaryotic cellular processes. It mainly functions as a signal for 26S proteasome dependent protein degradation. The addition of ubiquitin to proteins being degraded is performed by a reaction cascade consisting of three enzymes, named E1 (ubiquitin activating enzyme), E2 (ubiquitin conjugating enzyme), and E3 (ubiquitin ligase). Each E3 has specificity to its substrate, or proteins to be targeted by ubiquitination. Many E3s are discovered in eukaryotes and they are classified into four types: HECT type, U-box type, single RING-finger type, and multi-subunit RING-finger type. Multi-subunit RING-finger E3s are exemplified by cullin-Rbx E3s and APC/C. They consist of a RING-finger-containing subunit (RBX1 or RBX2) that functions to bind E2s, a scaffold-like cullin molecule, adaptor proteins, and a target recognizing subunit that binds substrates.

Related pathways
  Proteasome
